Sporosarcina_sp__MAG_02__testmultiplegenomes_RAST_fbamodel_SEED_model (TheMEMOLab/SalmonMicrobialGenomeAtlas_SMGA): superpathway of chorismate metabolism
Organism: Sporosarcina sp.
3 reactions and 3 genes.
The model file names no subsystems; reactions are grouped by the subsystem or pathway that their identifiers have in BiGG, VMH, KEGG or MetaCyc, so a group may be only a fragment of its pathway.

1. 1,4-dihydroxy-2-naphthoate octaprenyltransferase (rxn08333_c0), EC 2.5.1.74
   1-4-Dihydroxy-2-naphthoate + Farnesylfarnesylgeraniol -> CO2 + PPi + 2-Demethylmenaquinol 8  (cytosol_0)
   Genes: Sporosarcina_sp._MAG_02__testmultiplegenomes.RAST.CDS.2666

2. S-adenosylmethione:2-demthylmenaquinole methyltransferase (menaquinone 8) (rxn08130_c0), EC 2.1.1.163
   S-Adenosyl-L-methionine + 2-Demethylmenaquinol 8 <-> S-Adenosyl-homocysteine + H+ + Menaquinol 8  (cytosol_0)
   Genes: Sporosarcina_sp._MAG_02__testmultiplegenomes.RAST.CDS.1640

3. GTP 7,8-8,9-dihydrolase (rxn00299_c0), EC 3.5.4.16
   H2O + GTP -> Formate + H+ + 7,8-Dihydroneopterin 3'-triphosphate  (cytosol_0)
   Genes: Sporosarcina_sp._MAG_02__testmultiplegenomes.RAST.CDS.1643